Lipoprotein biosynthesis (N-acyl transfer) in Melittangium boletus DSM 14713

Class: Protein modification. Proteins placed by automatic annotation (unreviewed entries).

Member: apolipoprotein N-acyltransferase (EC 2.3.1.269). Genes: lnt (MEBOL_006452, A0A250INX9)
  N-terminal S-1,2-diacyl-sn-glyceryl-L-cysteinyl-[lipoprotein] + a glycerophospholipid = N-acyl-S-1,2-diacyl-sn-glyceryl-L-cysteinyl-[lipoprotein] + a 2-acyl-sn-glycero-3-phospholipid + H(+) [RHEA:48228]
